Pyruvate metabolism - Treponema rectale
KEGG pathway trc00620
Organism: Treponema rectale (Prokaryotes > Bacteria > Spirochaetota > Treponema)
Derived from the reference map by orthology, which does not show that the pathway is active here.
Class: Metabolism > Carbohydrate metabolism

[Phosphate acetyltransferase-acetate kinase pathway, acetyl-CoA => acetate (module M00579, complete in this genome)]
(1) Acetyl-CoA <=> Acetyl phosphate. Acetyl-CoA + Orthophosphate <=> CoA + Acetyl phosphate (R00230, EC 2.3.1.8). Catalysed by phosphate acetyltransferase: pta (DYE49_00340), pta (DYE49_08625); putative phosphotransacetylase: DYE49_00135.
(2) Acetyl phosphate <=> Acetate. ATP + Acetate <=> ADP + Acetyl phosphate (R00315, EC 2.7.2.1). Catalysed by acetate kinase: DYE49_01250, DYE49_10960.

[Further reactions]
* Phosphoenolpyruvate => Pyruvate. ATP + Pyruvate <=> ADP + Phosphoenolpyruvate (R00200, EC 2.7.1.40). Catalysed by pyruvate kinase: pyk (DYE49_04415).
* Acetyl-CoA + Formate <=> Pyruvate. Acetyl-CoA + Formate <=> CoA + Pyruvate (R00212, EC 2.3.1.54). Catalysed by formate C-acetyltransferase: pflB (DYE49_08935).
* Acetyl-CoA => Malonyl-CoA. ATP + Acetyl-CoA + HCO3- <=> ADP + Orthophosphate + Malonyl-CoA (R00742, EC 6.4.1.2). Catalysed by acetyl-CoA carboxylase, biotin carboxylase subunit: accC (DYE49_01085); acetyl-CoA carboxylase carboxyl transferase subunit alpha: DYE49_01075; acetyl-CoA carboxylase carboxyl transferase subunit beta: accD (DYE49_01080); acetyl-CoA carboxylase biotin carboxyl carrier protein: DYE49_01090.
* Acetyl-CoA => alpha-Isopropylmalate. alpha-Isopropylmalate + CoA <=> Acetyl-CoA + 3-Methyl-2-oxobutanoic acid + H2O (R01213, EC 2.3.3.13). Catalysed by 2-isopropylmalate synthase: DYE49_08890.
* Oxaloacetate <=> Phosphoenolpyruvate. ATP + Oxaloacetate <=> ADP + Phosphoenolpyruvate + CO2 (R00341, EC 4.1.1.49). Catalysed by phosphoenolpyruvate carboxykinase (ATP): pckA (DYE49_00280).
* Phosphoenolpyruvate => Pyruvate. Nucleoside triphosphate + Pyruvate <=> NDP + Phosphoenolpyruvate (R02320, EC 2.7.1.40). Catalysed by pyruvate kinase: pyk.
* Oxaloacetate <=> Phosphoenolpyruvate. GTP + Oxaloacetate <=> GDP + Phosphoenolpyruvate + CO2 (R00431, EC 4.1.1.32). Catalysed by phosphoenolpyruvate carboxykinase (GTP): DYE49_08425.
* Oxaloacetate <=> Phosphoenolpyruvate. ITP + Oxaloacetate <=> IDP + Phosphoenolpyruvate + CO2 (R00726, EC 4.1.1.32). Catalysed by phosphoenolpyruvate carboxykinase (GTP): DYE49_08425.
* Oxaloacetate => Pyruvate. Oxaloacetate + 2 Sodium cation <=> Pyruvate + CO2 + 2 Sodium cation (R12212, EC 7.2.4.2). Catalysed by oxaloacetate decarboxylase (Na+ extruding) subunit alpha: DYE49_00305, oadA (DYE49_07650); oxaloacetate decarboxylase (Na+ extruding) subunit gamma: DYE49_07655; carboxybiotin decarboxylase: DYE49_00290, DYE49_07645.
* (S)-Malate <=> Fumarate. (S)-Malate <=> Fumarate + H2O (R01082, EC 4.2.1.2). Catalysed by fumarate hydratase, class II: fumC (DYE49_06630).
* (S)-Lactate <=> Pyruvate. (S)-Lactate + NAD+ <=> Pyruvate + NADH + H+ (R00703, EC 1.1.1.27). Catalysed by L-lactate dehydrogenase: DYE49_00275, DYE49_06625.
* Acetaldehyde <=> Acetyl-CoA. Acetaldehyde + CoA + NAD+ <=> Acetyl-CoA + NADH + H+ (R00228, EC 1.2.1.10). Catalysed by acetaldehyde dehydrogenase / alcohol dehydrogenase: DYE49_02070.
* Ethanol <=> Acetaldehyde. Ethanol + NAD+ <=> Acetaldehyde + NADH + H+ (R00754, EC 1.1.1.1). Catalysed by acetaldehyde dehydrogenase / alcohol dehydrogenase: DYE49_02070.
* (R)-S-Lactoylglutathione => (R)-Lactate. (R)-S-Lactoylglutathione + H2O <=> Glutathione + (R)-Lactate (R01736, EC 3.1.2.6). Catalysed by hydroxyacylglutathione hydrolase: DYE49_07990.

[Modules complete in this genome]
* Phosphate acetyltransferase-acetate kinase pathway, acetyl-CoA => acetate (M00579)
